# AALP_AA1G306300 targets

Organism: Arabis alpina
Source: PlantRegMap
Method: promoter scan with the factor's binding motif, no further support

Genes with the motif in their promoter (453):
AALP_AA1G003600, AALP_AA1G020400, AALP_AA1G028700, AALP_AA1G033600, AALP_AA1G033900, AALP_AA1G052400, AALP_AA1G056600, AALP_AA1G063900, AALP_AA1G064100, AALP_AA1G074100, AALP_AA1G081200, AALP_AA1G093000, AALP_AA1G108900, AALP_AA1G112600, AALP_AA1G114700, AALP_AA1G128100, AALP_AA1G129000, AALP_AA1G142700, AALP_AA1G143800, AALP_AA1G148000, AALP_AA1G155800, AALP_AA1G160300, AALP_AA1G161200, AALP_AA1G161900, AALP_AA1G168100,
AALP_AA1G194300, AALP_AA1G195400, AALP_AA1G200900, AALP_AA1G208200, AALP_AA1G210800, AALP_AA1G216100, AALP_AA1G229600, AALP_AA1G241400, AALP_AA1G251300, AALP_AA1G252700, AALP_AA1G261100, AALP_AA1G261900, AALP_AA1G281000, AALP_AA1G281200, AALP_AA1G282200, AALP_AA1G291800, AALP_AA1G301300, AALP_AA1G304400, AALP_AA1G313700, AALP_AA1G319800, AALP_AA1G328900, AALP_AA1G348300, AALP_AA2G002300, AALP_AA2G003000, AALP_AA2G005500,
AALP_AA2G021500, AALP_AA2G022400, AALP_AA2G036200, AALP_AA2G037400, AALP_AA2G038700, AALP_AA2G050900, AALP_AA2G061700, AALP_AA2G068900, AALP_AA2G077500, AALP_AA2G077600, AALP_AA2G082500, AALP_AA2G083400, AALP_AA2G083800, AALP_AA2G093800, AALP_AA2G128800, AALP_AA2G131000, AALP_AA2G148600, AALP_AA2G163800, AALP_AA2G163900, AALP_AA2G169200, AALP_AA2G172500, AALP_AA2G174900, AALP_AA2G182500, AALP_AA2G189000, AALP_AA2G192100,
AALP_AA2G202000, AALP_AA2G202400, AALP_AA2G202500, AALP_AA2G206700, AALP_AA2G218700, AALP_AA2G218800, AALP_AA2G220400, AALP_AA2G229500, AALP_AA2G239600, AALP_AA2G240400, AALP_AA2G243700, AALP_AA2G246500, AALP_AA2G248000, AALP_AA3G000100, AALP_AA3G007800, AALP_AA3G012300, AALP_AA3G018900, AALP_AA3G034800, AALP_AA3G038000, AALP_AA3G040600, AALP_AA3G041100, AALP_AA3G042500, AALP_AA3G051600, AALP_AA3G054700, AALP_AA3G059400,
AALP_AA3G061600, AALP_AA3G083100, AALP_AA3G105200, AALP_AA3G105300, AALP_AA3G127500, AALP_AA3G137000, AALP_AA3G137100, AALP_AA3G155100, AALP_AA3G160700, AALP_AA3G172600, AALP_AA3G183700, AALP_AA3G185300, AALP_AA3G192500, AALP_AA3G210900, AALP_AA3G228000, AALP_AA3G230500, AALP_AA3G231300, AALP_AA3G232800, AALP_AA3G237200, AALP_AA3G244500, AALP_AA3G246800, AALP_AA3G249000, AALP_AA3G259200, AALP_AA3G266200, AALP_AA3G268900,
AALP_AA3G272600, AALP_AA3G277100, AALP_AA3G290500, AALP_AA3G297100, AALP_AA3G300300, AALP_AA3G307100, AALP_AA3G308400, AALP_AA3G308700, AALP_AA3G310800, AALP_AA3G318600, AALP_AA3G320500, AALP_AA3G326400, AALP_AA3G329600, AALP_AA3G346400, AALP_AA3G353500, AALP_AA3G355800, AALP_AA3G361600, AALP_AA3G364500, AALP_AA3G366300, AALP_AA3G376800, AALP_AA4G009600, AALP_AA4G010500, AALP_AA4G019400, AALP_AA4G021500, AALP_AA4G038700,
AALP_AA4G042400, AALP_AA4G042500, AALP_AA4G046800, AALP_AA4G047700, AALP_AA4G058200, AALP_AA4G063900, AALP_AA4G066300, AALP_AA4G067200, AALP_AA4G067900, AALP_AA4G075000, AALP_AA4G076100, AALP_AA4G094100, AALP_AA4G097400, AALP_AA4G104900, AALP_AA4G106800, AALP_AA4G117700, AALP_AA4G119900, AALP_AA4G123100, AALP_AA4G127600, AALP_AA4G146600, AALP_AA4G147500, AALP_AA4G151000, AALP_AA4G155500, AALP_AA4G159600, AALP_AA4G163800,
AALP_AA4G164000, AALP_AA4G170900, AALP_AA4G171000, AALP_AA4G179200, AALP_AA4G185600, AALP_AA4G202600, AALP_AA4G206400, AALP_AA4G226300, AALP_AA4G228400, AALP_AA4G241800, AALP_AA4G244100, AALP_AA4G264000, AALP_AA5G013700, AALP_AA5G015200, AALP_AA5G035800, AALP_AA5G042300, AALP_AA5G042900, AALP_AA5G044800, AALP_AA5G045400, AALP_AA5G051900, AALP_AA5G053300, AALP_AA5G078700, AALP_AA5G090200, AALP_AA5G092500, AALP_AA5G110800,
AALP_AA5G115500, AALP_AA5G117300, AALP_AA5G117400, AALP_AA5G118500, AALP_AA5G122500, AALP_AA5G129000, AALP_AA5G129300, AALP_AA5G133000, AALP_AA5G136200, AALP_AA5G140900, AALP_AA5G149300, AALP_AA5G149400, AALP_AA5G150200, AALP_AA5G152900, AALP_AA5G153000, AALP_AA5G156500, AALP_AA5G157400, AALP_AA5G173000, AALP_AA5G176000, AALP_AA5G190200, AALP_AA5G190900, AALP_AA5G217100, AALP_AA5G219800, AALP_AA5G220800, AALP_AA5G222300,
AALP_AA5G233900, AALP_AA5G242000, AALP_AA5G247700, AALP_AA5G248000, AALP_AA5G264700, AALP_AA5G266700, AALP_AA5G271700, AALP_AA5G276700, AALP_AA5G280400, AALP_AA5G290700, AALP_AA5G291500, AALP_AA5G291600, AALP_AA6G003000, AALP_AA6G005300, AALP_AA6G007700, AALP_AA6G009800, AALP_AA6G021200, AALP_AA6G031100, AALP_AA6G037000, AALP_AA6G047000, AALP_AA6G047200, AALP_AA6G048600, AALP_AA6G049700, AALP_AA6G053400, AALP_AA6G058800,
AALP_AA6G074200, AALP_AA6G082500, AALP_AA6G082600, AALP_AA6G082800, AALP_AA6G097200, AALP_AA6G127900, AALP_AA6G128300, AALP_AA6G129400, AALP_AA6G131400, AALP_AA6G133600, AALP_AA6G137200, AALP_AA6G138900, AALP_AA6G143100, AALP_AA6G143700, AALP_AA6G151700, AALP_AA6G176100, AALP_AA6G188400, AALP_AA6G194300, AALP_AA6G194400, AALP_AA6G195300, AALP_AA6G195600, AALP_AA6G201100, AALP_AA6G207100, AALP_AA6G209600, AALP_AA6G216300,
AALP_AA6G220800, AALP_AA6G221400, AALP_AA6G240200, AALP_AA6G242200, AALP_AA6G246700, AALP_AA6G249800, AALP_AA6G250300, AALP_AA6G250900, AALP_AA6G253700, AALP_AA6G257900, AALP_AA6G268500, AALP_AA6G269800, AALP_AA6G273300, AALP_AA6G285200, AALP_AA6G287200, AALP_AA6G288200, AALP_AA6G298500, AALP_AA6G306000, AALP_AA6G316800, AALP_AA6G318900, AALP_AA6G342700, AALP_AA6G353600, AALP_AA7G002000, AALP_AA7G019900, AALP_AA7G027800,
AALP_AA7G030800, AALP_AA7G032500, AALP_AA7G044300, AALP_AA7G047700, AALP_AA7G047800, AALP_AA7G053300, AALP_AA7G054200, AALP_AA7G061600, AALP_AA7G077300, AALP_AA7G077400, AALP_AA7G078900, AALP_AA7G080400, AALP_AA7G083100, AALP_AA7G089200, AALP_AA7G091000, AALP_AA7G091700, AALP_AA7G101700, AALP_AA7G102800, AALP_AA7G107400, AALP_AA7G108000, AALP_AA7G115900, AALP_AA7G116600, AALP_AA7G122000, AALP_AA7G129800, AALP_AA7G131000,
AALP_AA7G133600, AALP_AA7G146600, AALP_AA7G164900, AALP_AA7G177100, AALP_AA7G179200, AALP_AA7G191900, AALP_AA7G207100, AALP_AA7G236600, AALP_AA7G236700, AALP_AA7G242000, AALP_AA7G255400, AALP_AA7G261800, AALP_AA7G263800, AALP_AA7G267000, AALP_AA7G268900, AALP_AA8G010000, AALP_AA8G015900, AALP_AA8G017200, AALP_AA8G018900, AALP_AA8G028700, AALP_AA8G043300, AALP_AA8G066500, AALP_AA8G066600, AALP_AA8G069300, AALP_AA8G076900,
AALP_AA8G082100, AALP_AA8G097400, AALP_AA8G108600, AALP_AA8G125700, AALP_AA8G133200, AALP_AA8G170500, AALP_AA8G184300, AALP_AA8G185000, AALP_AA8G186900, AALP_AA8G188900, AALP_AA8G191200, AALP_AA8G191300, AALP_AA8G192600, AALP_AA8G199600, AALP_AA8G204200, AALP_AA8G205900, AALP_AA8G211700, AALP_AA8G219600, AALP_AA8G249100, AALP_AA8G253600, AALP_AA8G254800, AALP_AA8G258800, AALP_AA8G269000, AALP_AA8G291000, AALP_AA8G293200,
AALP_AA8G322700, AALP_AA8G333300, AALP_AA8G337100, AALP_AA8G340300, AALP_AA8G349200, AALP_AA8G357500, AALP_AA8G364200, AALP_AA8G364500, AALP_AA8G365900, AALP_AA8G366000, AALP_AA8G367900, AALP_AA8G370400, AALP_AA8G378100, AALP_AA8G380800, AALP_AA8G388000, AALP_AA8G388100, AALP_AA8G391200, AALP_AA8G391700, AALP_AA8G396400, AALP_AA8G400100, AALP_AA8G400900, AALP_AA8G403400, AALP_AA8G407600, AALP_AA8G427200, AALP_AA8G431100,
AALP_AA8G438100, AALP_AA8G474200, AALP_AA8G474900, AALP_AA8G485600, AALP_AA8G486700, AALP_AA8G501200, AALP_AA8G503400, AALP_AA8G505700, AALP_AA8G506700, AALP_AA8G511200, AALP_AA8G512300, AALP_AA8G512900, AALP_AAs41118U000100, AALP_AAs41221U000100, AALP_AAs42316U000100, AALP_AAs43032U000600, AALP_AAs44667U000300, AALP_AAs44946U000200, AALP_AAs45233U000200, AALP_AAs46761U000100, AALP_AAs47561U000400, AALP_AAs48252U001500, AALP_AAs49362U000500, AALP_AAs51720U000500, AALP_AAs53466U000100,
AALP_AAs57989U000200, AALP_AAs58197U000100, AALP_AAs58848U000100, AALP_AAs59531U000200, AALP_AAs60148U000300, AALP_AAs60313U000100, AALP_AAs62663U000100, AALP_AAs62663U000200, AALP_AAs63622U000200, AALP_AAs63728U000100, AALP_AAs63807U000200, AALP_AAs64007U000200, AALP_AAs64569U000200, AALP_AAs67142U000200, AALP_AAs67340U000100, AALP_AAs67696U000300, AALP_AAs67696U000400, AALP_AAs68427U000200, AALP_AAs68437U000300, AALP_AAs68488U000700, AALP_AAs69373U000300, AALP_AAs70859U000100, AALP_AAs71657U000100, AALP_AAs72314U000100, AALP_AAs73735U000500,
AALP_AAs74140U000100, AALP_AAs74839U000100, SPL12
